A KEGG organism pathway
Organism: Solibacillus silvestris StLB046 (Prokaryotes > Bacteria > Bacilli > Solibacillus)
Derived from the reference map by orthology, which does not show that the pathway is active here.

[Reaction sequence 1 (genes listed for only part of it)]
Step 1: Malonyl-[acyl-carrier protein] => Malonyl-[acp] methyl ester. Reaction R09543. No gene is listed for this step.
Step 2: Malonyl-[acp] methyl ester => 3-Ketoglutaryl-[acp] methyl ester. Malonyl-[acp] methyl ester + Malonyl-[acyl-carrier protein] <=> 3-Ketoglutaryl-[acp] methyl ester + CO2 + Acyl-carrier protein (R10115, EC 2.3.1.179). Catalysed by 3-oxoacyl-[acyl-carrier-protein] synthase II: SSIL_3237.
Step 3: 3-Ketoglutaryl-[acp] methyl ester => 3-Hydroxyglutaryl-[acp] methyl ester. 3-Ketoglutaryl-[acp] methyl ester + NADPH + H+ <=> 3-Hydroxyglutaryl-[acp] methyl ester + NADP+ (R10116, EC 1.1.1.100). Catalysed by 3-oxoacyl-[acyl-carrier protein] reductase: fabG (SSIL_0556), SSIL_1840, SSIL_2161, SSIL_2927, fabG (SSIL_3034), fabG (SSIL_3627), SSIL_3684.
Step 4: 3-Hydroxyglutaryl-[acp] methyl ester => Enoylglutaryl-[acp] methyl ester. 3-Hydroxyglutaryl-[acp] methyl ester <=> Enoylglutaryl-[acp] methyl ester + H2O (R10117, EC 4.2.1.59). Catalysed by 3-hydroxyacyl-[acyl-carrier-protein] dehydratase: fabZ (SSIL_3360).
Step 5: Enoylglutaryl-[acp] methyl ester => Glutaryl-[acp] methyl ester. Enoylglutaryl-[acp] methyl ester + NADPH + H+ <=> Glutaryl-[acp] methyl ester + NADP+ (R10118, EC 1.3.1.10). Catalysed by enoyl-[acyl-carrier protein] reductase I: SSIL_2744.
Step 6: Glutaryl-[acp] methyl ester => 3-Ketopimeloyl-[acp] methyl ester. Glutaryl-[acp] methyl ester + Malonyl-[acyl-carrier protein] <=> 3-Ketopimeloyl-[acp] methyl ester + CO2 + Acyl-carrier protein (R10119, EC 2.3.1.179). Catalysed by 3-oxoacyl-[acyl-carrier-protein] synthase II: SSIL_3237.
Step 7: 3-Ketopimeloyl-[acp] methyl ester => 3-Hydroxypimeloyl-[acp] methyl ester. 3-Ketopimeloyl-[acp] methyl ester + NADPH + H+ <=> 3-Hydroxypimeloyl-[acp] methyl ester + NADP+ (R10120, EC 1.1.1.100). Catalysed by 3-oxoacyl-[acyl-carrier protein] reductase: fabG, SSIL_1840, SSIL_2161, SSIL_2927, SSIL_3684.
Step 8: 3-Hydroxypimeloyl-[acp] methyl ester => Enoylpimeloyl-[acp] methyl ester. 3-Hydroxypimeloyl-[acp] methyl ester <=> Enoylpimeloyl-[acp] methyl ester + H2O (R10121, EC 4.2.1.59). Catalysed by 3-hydroxyacyl-[acyl-carrier-protein] dehydratase: fabZ.
Step 9: Enoylpimeloyl-[acp] methyl ester => Pimeloyl-[acyl-carrier protein] methyl ester. Enoylpimeloyl-[acp] methyl ester + NADPH + H+ <=> Pimeloyl-[acyl-carrier protein] methyl ester + NADP+ (R10122, EC 1.3.1.10). Catalysed by enoyl-[acyl-carrier protein] reductase I: SSIL_2744.
Step 10: Pimeloyl-[acyl-carrier protein] methyl ester => Pimeloyl-[acyl-carrier protein]. Reaction R09725. No gene is listed for this step.

[Reaction sequence 2 (genes listed for only part of it)]
Step 1: Pimeloyl-[acyl-carrier protein] => 8-Amino-7-oxononanoate. Reaction R10124. No gene is listed for this step.
Step 2: New starting compound: Pimeloyl-CoA => 8-Amino-7-oxononanoate. Reaction R03210. No gene is listed for this step.
Step 3: 8-Amino-7-oxononanoate => 7,8-Diaminononanoate. S-Adenosyl-L-methionine + 8-Amino-7-oxononanoate <=> S-Adenosyl-4-methylthio-2-oxobutanoate + 7,8-Diaminononanoate (R03231, EC 2.6.1.62). Catalysed by adenosylmethionine---8-amino-7-oxononanoate aminotransferase: SSIL_1895.
Step 4: 7,8-Diaminononanoate => Dethiobiotin. ATP + 7,8-Diaminononanoate + CO2 <=> ADP + Orthophosphate + Dethiobiotin (R03182, EC 6.3.3.3). Catalysed by dethiobiotin synthetase: SSIL_1894.
Step 5: Dethiobiotin => Biotin. Dethiobiotin + Sulfur donor + 2 S-Adenosyl-L-methionine + 2 e- + 2 H+ <=> Biotin + 2 L-Methionine + 2 5'-Deoxyadenosine (R01078, EC 2.8.1.6). Catalysed by biotin synthase: SSIL_1897.

[Further reactions]
8-Amino-7-(carboxyamino)nonanoate => Dethiobiotin. 8-Amino-7-(carboxyamino)nonanoate + ATP <=> Dethiobiotin + ADP + Orthophosphate (R12934, EC 6.3.3.3). Catalysed by dethiobiotin synthetase: SSIL_1894.
Biotin => Biotinyl-5'-AMP. ATP + Biotin <=> Diphosphate + Biotinyl-5'-AMP (R01074, EC 6.3.4.15). Catalysed by BirA family transcriptional regulator, biotin operon repressor / biotin---[acetyl-CoA-carboxylase] ligase: SSIL_2696.
Biotinyl-5'-AMP => Holo-[carboxylase]. Biotinyl-5'-AMP + Apo-[carboxylase] <=> AMP + Holo-[carboxylase] (R05145, EC 6.3.4.15). Catalysed by BirA family transcriptional regulator, biotin operon repressor / biotin---[acetyl-CoA-carboxylase] ligase: SSIL_2696.

The pathway described above: Biotin metabolism - Solibacillus silvestris StLB046
KEGG pathway siv00780
Class: Metabolism > Metabolism of cofactors and vitamins
